Organism: Olivibacter domesticus. Proteins placed by automatic annotation (unreviewed entries).

Sub-pathway: CoA from (R)-pantothenate
Step 1 of 5: pantothenate kinase (EC 2.7.1.33). Genes: coaA (SAMN05661044_00586, A0A1H7I4L8)
  (R)-pantothenate + ATP = (R)-4'-phosphopantothenate + ADP + H(+) [RHEA:16373]
Step 3 of 5: phosphopantothenoylcysteine decarboxylase (EC 4.1.1.36); phosphopantothenate--cysteine ligase (CTP) (EC 6.3.2.5). Genes: coaBC (SAMN05661044_04050, A0A1H7V2Y2)
  N-[(R)-4-phosphopantothenoyl]-L-cysteine + H(+) = (R)-4'-phosphopantetheine + CO2 [RHEA:16793]
  (R)-4'-phosphopantothenate + L-cysteine + CTP = N-[(R)-4-phosphopantothenoyl]-L-cysteine + CMP + diphosphate + H(+) [RHEA:19397]
Step 4 of 5: pantetheine-phosphate adenylyltransferase (EC 2.7.7.3). Genes: coaD (SAMN05661044_02226, A0A1H7PHL3)
  (R)-4'-phosphopantetheine + ATP + H(+) = 3'-dephospho-CoA + diphosphate [RHEA:19801]
Step 5 of 5: dephospho-CoA kinase (EC 2.7.1.24). Genes: coaE (SAMN05661044_01702, A0A1H7LKT9)
  3'-dephospho-CoA + ATP = ADP + CoA + H(+) [RHEA:18245]

Pathway: coenzyme A biosynthesis (cofactor biosynthesis) in Olivibacter domesticus.
